aerobic respiration I (cytochrome c)

Organism: Zea mays NC358
Source: MaizeGDB_E2P2_NC358 E2P2 pathway table (computationally predicted pathway/genome database)

Reaction steps:
1. 5 H+ [in] + NADH [in] + a ubiquinone <=> 4 H+ [out] + NAD+ [in] + a ubiquinol (EC 7.1.1.2; NADH-DEHYDROG-A-RXN; location: inner membrane (sensu Gram-negative Bacteria))
   no enzyme is linked to this step in the database
2. a ubiquinol + 2 oxidized c-type cytochrome [out] => 2 H+ [out] + a ubiquinone + 2 reduced c-type cytochrome [out] (EC 7.1.1.8; 1.10.2.2-RXN)
   no enzyme is linked to this step in the database
3. dioxygen [in] + 8 H+ [in] + 4 reduced c-type cytochrome [out] => 4 H+ [out] + 2 H2O [in] + 4 oxidized c-type cytochrome [out] (EC 7.1.1.9; CYTOCHROME-C-OXIDASE-RXN)
   enzyme: cytochrome-c oxidase, encoded by Zm00037ab000050, Zm00037ab003040, Zm00037ab003570, Zm00037ab003580, Zm00037ab005720, Zm00037ab010570, Zm00037ab010880, Zm00037ab012420, Zm00037ab013450, Zm00037ab015450, Zm00037ab017580, Zm00037ab019340, Zm00037ab020420, Zm00037ab022220, Zm00037ab023980, Zm00037ab025160, Zm00037ab025200, Zm00037ab030690, Zm00037ab032580, Zm00037ab035790, Zm00037ab037310, Zm00037ab041380, Zm00037ab051320, Zm00037ab053290, Zm00037ab055320, Zm00037ab057070, Zm00037ab059340, Zm00037ab061140, Zm00037ab064840, Zm00037ab064880, Zm00037ab065540, Zm00037ab065860, Zm00037ab066540, Zm00037ab071790, Zm00037ab072970, Zm00037ab076220, Zm00037ab077120, Zm00037ab077780, Zm00037ab077810, Zm00037ab084110, Zm00037ab084330, Zm00037ab084340, Zm00037ab085200, Zm00037ab085210, Zm00037ab086570, Zm00037ab086640, Zm00037ab089630, Zm00037ab094860, Zm00037ab094900, Zm00037ab096230, Zm00037ab097150, Zm00037ab102990, Zm00037ab109900, Zm00037ab110730, Zm00037ab114240, Zm00037ab114470, Zm00037ab114600, Zm00037ab114690, Zm00037ab116500, Zm00037ab117120, Zm00037ab117690, Zm00037ab120670, Zm00037ab121690, Zm00037ab124590, Zm00037ab125420, Zm00037ab129930, Zm00037ab130880, Zm00037ab135190, Zm00037ab135460, Zm00037ab136340, Zm00037ab138810, Zm00037ab141060, Zm00037ab141460, Zm00037ab144310, Zm00037ab144420, Zm00037ab146140, Zm00037ab146430, Zm00037ab149230, Zm00037ab150410, Zm00037ab150490, Zm00037ab150660, Zm00037ab150770, Zm00037ab153690, Zm00037ab154770, Zm00037ab155940, Zm00037ab160570, Zm00037ab161550, Zm00037ab161580, Zm00037ab161740, Zm00037ab162570, Zm00037ab163320, Zm00037ab163410, Zm00037ab165980, Zm00037ab170110, Zm00037ab170850, Zm00037ab170890, Zm00037ab174100, Zm00037ab178600, Zm00037ab184390, Zm00037ab184860, Zm00037ab189400, Zm00037ab189580, Zm00037ab190140, Zm00037ab192120, Zm00037ab195230, Zm00037ab197530, Zm00037ab197780, Zm00037ab200290, Zm00037ab201150, Zm00037ab204270, Zm00037ab204820, Zm00037ab207260, Zm00037ab209470, Zm00037ab212520, Zm00037ab213060, Zm00037ab213900, Zm00037ab215280, Zm00037ab215880, Zm00037ab219040, Zm00037ab221570, Zm00037ab223150, Zm00037ab223980, Zm00037ab225680, Zm00037ab227520, Zm00037ab228540, Zm00037ab229160, Zm00037ab229280, Zm00037ab229710, Zm00037ab229920, Zm00037ab233450, Zm00037ab233630, Zm00037ab235330, Zm00037ab240100, Zm00037ab243110, Zm00037ab243990, Zm00037ab245660, Zm00037ab246600, Zm00037ab246760, Zm00037ab250250, Zm00037ab252790, Zm00037ab253500, Zm00037ab254350, Zm00037ab256120, Zm00037ab256510, Zm00037ab257310, Zm00037ab262200, Zm00037ab262770, Zm00037ab263460, Zm00037ab264120, Zm00037ab269140, Zm00037ab270930, Zm00037ab272910, Zm00037ab276970, Zm00037ab280490, Zm00037ab281040, Zm00037ab281060, Zm00037ab282180, Zm00037ab282420, Zm00037ab283610, Zm00037ab284200, Zm00037ab284540, Zm00037ab285900, Zm00037ab289140, Zm00037ab289620, Zm00037ab292340, Zm00037ab292620, Zm00037ab297780, Zm00037ab298220, Zm00037ab300750, Zm00037ab300940, Zm00037ab301850, Zm00037ab302040, Zm00037ab302870, Zm00037ab304920, Zm00037ab308080, Zm00037ab309640, Zm00037ab309880, Zm00037ab310400, Zm00037ab310410, Zm00037ab311080, Zm00037ab313990, Zm00037ab314250, Zm00037ab316780, Zm00037ab316920, Zm00037ab320070, Zm00037ab320480, Zm00037ab321330, Zm00037ab324910, Zm00037ab330320, Zm00037ab330830, Zm00037ab331800, Zm00037ab331810, Zm00037ab332430, Zm00037ab332850, Zm00037ab333920, Zm00037ab334350, Zm00037ab337440, Zm00037ab337540, Zm00037ab340840, Zm00037ab343440, Zm00037ab348450, Zm00037ab348870, Zm00037ab349040, Zm00037ab352290, Zm00037ab352300, Zm00037ab353110, Zm00037ab361590, Zm00037ab361600, Zm00037ab362260, Zm00037ab362350, Zm00037ab363120, Zm00037ab363480, Zm00037ab367570, Zm00037ab374190, Zm00037ab376180, Zm00037ab376340, Zm00037ab376890, Zm00037ab378630, Zm00037ab378640, Zm00037ab381530, Zm00037ab382840, Zm00037ab391380, Zm00037ab391490, Zm00037ab392000, Zm00037ab393880, Zm00037ab399330, Zm00037ab400070, Zm00037ab402830, Zm00037ab405250, Zm00037ab406080, Zm00037ab407230, Zm00037ab408610, Zm00037ab409850, Zm00037ab411380, Zm00037ab412130, Zm00037ab415340, Zm00037ab417680, Zm00037ab421550, Zm00037ab422630, Zm00037ab425430, Zm00037ab427000, Zm00037ab427580, Zm00037ab427800, Zm00037ab427820, Zm00037ab428150, Zm00037ab429320, Zm00037ab429480, Zm00037ab429860, Zm00037ab431480, Zm00037ab436020, Zm00037ab438330, Zm00037ab438600, Zm00037ab439400, Zm00037ab440480, Zm00037ab440590, Zm00037ab441390, Zm00037ab441730, Zm00037ab441890, Zm00037ab441960, Zm00037ab443120, Zm00037ab443150, Zm00037ab444040, Zm00037ab444420, Zm00037ab446520
4. a ubiquinone + succinate [in] => a ubiquinol + fumarate [in] (EC 1.3.5.1; SUCCINATE-DEHYDROGENASE-UBIQUINONE-RXN; location: inner membrane (sensu Gram-negative Bacteria))
   enzyme: succinate dehydrogenase, encoded by Zm00037ab044980, Zm00037ab097190, Zm00037ab098610, Zm00037ab117980, Zm00037ab174470, Zm00037ab223340, Zm00037ab231750, Zm00037ab264690, Zm00037ab295310, Zm00037ab297990, Zm00037ab303920, Zm00037ab379200

Genes (276): Zm00037ab000050, Zm00037ab003040, Zm00037ab003570, Zm00037ab003580, Zm00037ab005720, Zm00037ab010570, Zm00037ab010880, Zm00037ab012420, Zm00037ab013450, Zm00037ab015450, Zm00037ab017580, Zm00037ab019340, Zm00037ab020420, Zm00037ab022220, Zm00037ab023980, Zm00037ab025160, Zm00037ab025200, Zm00037ab030690, Zm00037ab032580, Zm00037ab035790, Zm00037ab037310, Zm00037ab041380, Zm00037ab051320, Zm00037ab053290, Zm00037ab055320, Zm00037ab057070, Zm00037ab059340, Zm00037ab061140, Zm00037ab064840, Zm00037ab064880, Zm00037ab065540, Zm00037ab065860, Zm00037ab066540, Zm00037ab071790, Zm00037ab072970, Zm00037ab076220, Zm00037ab077120, Zm00037ab077780, Zm00037ab077810, Zm00037ab084110, Zm00037ab084330, Zm00037ab084340, Zm00037ab085200, Zm00037ab085210, Zm00037ab086570, Zm00037ab086640, Zm00037ab089630, Zm00037ab094860, Zm00037ab094900, Zm00037ab096230, Zm00037ab097150, Zm00037ab102990, Zm00037ab109900, Zm00037ab110730, Zm00037ab114240, Zm00037ab114470, Zm00037ab114600, Zm00037ab114690, Zm00037ab116500, Zm00037ab117120, Zm00037ab117690, Zm00037ab120670, Zm00037ab121690, Zm00037ab124590, Zm00037ab125420, Zm00037ab129930, Zm00037ab130880, Zm00037ab135190, Zm00037ab135460, Zm00037ab136340, Zm00037ab138810, Zm00037ab141060, Zm00037ab141460, Zm00037ab144310, Zm00037ab144420, Zm00037ab146140, Zm00037ab146430, Zm00037ab149230, Zm00037ab150410, Zm00037ab150490, Zm00037ab150660, Zm00037ab150770, Zm00037ab153690, Zm00037ab154770, Zm00037ab155940, Zm00037ab160570, Zm00037ab161550, Zm00037ab161580, Zm00037ab161740, Zm00037ab162570, Zm00037ab163320, Zm00037ab163410, Zm00037ab165980, Zm00037ab170110, Zm00037ab170850, Zm00037ab170890, Zm00037ab174100, Zm00037ab178600, Zm00037ab184390, Zm00037ab184860, Zm00037ab189400, Zm00037ab189580, Zm00037ab190140, Zm00037ab192120, Zm00037ab195230, Zm00037ab197530, Zm00037ab197780, Zm00037ab200290, Zm00037ab201150, Zm00037ab204270, Zm00037ab204820, Zm00037ab207260, Zm00037ab209470, Zm00037ab212520, Zm00037ab213060, Zm00037ab213900, Zm00037ab215280, Zm00037ab215880, Zm00037ab219040, Zm00037ab221570, Zm00037ab223150, Zm00037ab223980, Zm00037ab225680, Zm00037ab227520, Zm00037ab228540, Zm00037ab229160, Zm00037ab229280, Zm00037ab229710, Zm00037ab229920, Zm00037ab233450, Zm00037ab233630, Zm00037ab235330, Zm00037ab240100, Zm00037ab243110, Zm00037ab243990, Zm00037ab245660, Zm00037ab246600, Zm00037ab246760, Zm00037ab250250, Zm00037ab252790, Zm00037ab253500, Zm00037ab254350, Zm00037ab256120, Zm00037ab256510, Zm00037ab257310, Zm00037ab262200, Zm00037ab262770, Zm00037ab263460, Zm00037ab264120, Zm00037ab269140, Zm00037ab270930, Zm00037ab272910, Zm00037ab276970, Zm00037ab280490, Zm00037ab281040, Zm00037ab281060, Zm00037ab282180, Zm00037ab282420, Zm00037ab283610, Zm00037ab284200, Zm00037ab284540, Zm00037ab285900, Zm00037ab289140, Zm00037ab289620, Zm00037ab292340, Zm00037ab292620, Zm00037ab297780, Zm00037ab298220, Zm00037ab300750, Zm00037ab300940, Zm00037ab301850, Zm00037ab302040, Zm00037ab302870, Zm00037ab304920, Zm00037ab308080, Zm00037ab309640, Zm00037ab309880, Zm00037ab310400, Zm00037ab310410, Zm00037ab311080, Zm00037ab313990, Zm00037ab314250, Zm00037ab316780, Zm00037ab316920, Zm00037ab320070, Zm00037ab320480, Zm00037ab321330, Zm00037ab324910, Zm00037ab330320, Zm00037ab330830, Zm00037ab331800, Zm00037ab331810, Zm00037ab332430, Zm00037ab332850, Zm00037ab333920, Zm00037ab334350, Zm00037ab337440, Zm00037ab337540, Zm00037ab340840, Zm00037ab343440, Zm00037ab348450, Zm00037ab348870, Zm00037ab349040, Zm00037ab352290, Zm00037ab352300, Zm00037ab353110, Zm00037ab361590, Zm00037ab361600, Zm00037ab362260, Zm00037ab362350, Zm00037ab363120, Zm00037ab363480, Zm00037ab367570, Zm00037ab374190, Zm00037ab376180, Zm00037ab376340, Zm00037ab376890, Zm00037ab378630, Zm00037ab378640, Zm00037ab381530, Zm00037ab382840, Zm00037ab391380, Zm00037ab391490, Zm00037ab392000, Zm00037ab393880, Zm00037ab399330, Zm00037ab400070, Zm00037ab402830, Zm00037ab405250, Zm00037ab406080, Zm00037ab407230, Zm00037ab408610, Zm00037ab409850, Zm00037ab411380, Zm00037ab412130, Zm00037ab415340, Zm00037ab417680, Zm00037ab421550, Zm00037ab422630, Zm00037ab425430, Zm00037ab427000, Zm00037ab427580, Zm00037ab427800, Zm00037ab427820, Zm00037ab428150, Zm00037ab429320, Zm00037ab429480, Zm00037ab429860, Zm00037ab431480, Zm00037ab436020, Zm00037ab438330, Zm00037ab438600, Zm00037ab439400, Zm00037ab440480, Zm00037ab440590, Zm00037ab441390, Zm00037ab441730, Zm00037ab441890, Zm00037ab441960, Zm00037ab443120, Zm00037ab443150, Zm00037ab444040, Zm00037ab444420, Zm00037ab446520, Zm00037ab044980, Zm00037ab097190, Zm00037ab098610, Zm00037ab117980, Zm00037ab174470, Zm00037ab223340, Zm00037ab231750, Zm00037ab264690, Zm00037ab295310, Zm00037ab297990, Zm00037ab303920, Zm00037ab379200

Identifier: PWY-3781
Pathway class: Aerobic Respiration; Electron Transfer Chains
Evidence in the reference record: computational

Summary (from the reference record of this pathway):
NADH and FADH2 are formed in the glycolytic and TCA cycles. Each of these energy-rich molecules has a pair of electrons with high transfer potential. The free energy liberated during transfer of those electrons can be used for synthesizing ATP. This electron transfer is performed by a series of four large electron carriers complexes also known as complex I-IV (electron transport chain or respiratory chain), present in the inner mitochondrial membrane. These complexes facilitate the passage of electrons from lower to higher redox potentials. Of those complexes, complex I and II are involved in the oxidation of NADH and FADH2. The flow of electrons resulting from this oxidation causes protons to be pumped from the matrix side to the intermembrane space. This flow generates a proton-motive force composed of a pH gradient and a membrane potential. Those protons flow back into the matrix through various routes. Particularly, protons flow back through the ATP-synthesizing complex embedded in the mitochondrial membrane leading to the synthesis of ATP. Aerobic respiration combines the transport of electrons resulting from the oxidation of NADH and FADH2, paralleled with the creation of a proton gradient and accompanying membrane potential, leading to the synthesis of ATP.
